Organism: Helianthus annuus
Source: MapMan bin assignment (PLAZA 5.0)

Genes assigned to this bin (12):
HanXRQChr11g0344421, HanXRQChr11g0353551, HanXRQChr14g0429551, HanXRQChr01g0022041, HanXRQChr09g0239971, HanXRQChr15g0471781, HanXRQChr12g0381841, HanXRQChr15g0472001, HanXRQChr05g0130301, HanXRQChr14g0436011, HanXRQChr15g0471861, HanXRQChr17g0566051

MapMan bin: Protein modification > phosphorylation > TKL protein kinase superfamily > protein kinase (LRR-IX)
Identifier: 18.4.1.9
Parent bin: Protein modification > phosphorylation > TKL protein kinase superfamily
